One subsystem of Path2Models BMID000000142025, a genome-scale metabolic model of Collimonas fungivorans (strain Ter331): 41 reactions and 71 genes.
The model assigns no subsystems; reactions are grouped by the KEGG pathway of their KEGG reaction, so a group may be only a fragment of its pathway. Arrows are two-way because the pipeline did not curate directions.

1. D-fructose-1,6-bisphosphate D-glyceraldehyde-3-phosphate-lyase (glycerone-phosphate-forming), EC 4.1.2.13
   D-fructofuranose 1,6-bisphosphate(4-) <-> D-glyceraldehyde 3-phosphate + glycerone phosphate  (intracellular)
   Genes: CFU_2568 or CFU_3786 or MetaCyc_GJNH_3477_MONOMER or MetaCyc_GJNH_2585_MONOMER or MetaCyc_GJNH_3822_MONOMER

2. D-glyceraldehyde-3-phosphate:NAD+ oxidoreductase (phosphorylating), EC 1.2.1.12, 1.2.1.13, 1.2.1.59
   H(+) + NADH(2-) + 3-phosphonato-D-glyceroyl phosphate(4-) <-> D-glyceraldehyde 3-phosphate + NAD(+) + phosphate  (intracellular)
   Genes: CFU_3254 or MetaCyc_GJNH_3276_MONOMER

3. D-glyceraldehyde-3-phosphate aldose-ketose-isomerase, EC 5.3.1.1
   glycerone phosphate <-> D-glyceraldehyde 3-phosphate  (intracellular)
   Genes: CFU_1589 or MetaCyc_GJNH_1597_MONOMER

4. D-glyceraldehyde-3-phosphate:NADP+ oxidoreductase (phosphorylating), EC 1.2.1.13, 1.2.1.59
   H(+) + 3-phosphonato-D-glyceroyl phosphate(4-) + NADPH <-> NADP(+) + D-glyceraldehyde 3-phosphate + phosphate  (intracellular)
   Genes: CFU_3254

5. D-glyceraldehyde-3-phosphate:ferredoxin oxidoreductase, EC 1.2.7.5, 1.2.7.6
   2 H(+) + 3-phospho-D-glycerate + 2 reduced ferredoxin <-> 2 oxidized ferredoxin + H2O + D-glyceraldehyde 3-phosphate  (intracellular)

6. pyruvate:ferredoxin 2-oxidoreductase (CoA-acetylating), EC 1.2.7.-, 1.2.7.1
   H(+) + CO(2) + reduced ferredoxin + acetyl-CoA(4-) <-> CoA + oxidized ferredoxin + pyruvate  (intracellular)
   Genes: CFU_1754 or CFU_3556 or CFU_3558 or CFU_3559

7. pyruvate:thiamin diphosphate acetaldehydetransferase (decarboxylating), EC 1.2.4.1, 2.2.1.6, 4.1.1.1
   H(+) + H(+) + pyruvate + Thiamine diphosphate <-> CO(2) + 2-Hydroxyethyl-ThPP  (intracellular)
   Genes: CFU_3559 or CFU_1261 or CFU_1262 or CFU_2002 or CFU_2016 or CFU_1754 or CFU_3556 or CFU_3558 or MetaCyc_GJNH_3588_MONOMER

8. R03270, EC 1.2.4.1
   H(+) + [Dihydrolipoyllysine-residue acetyltransferase] S-acetyldihydrolipoyllysine + Thiamine diphosphate <-> 2-Hydroxyethyl-ThPP + Enzyme N6-(lipoyl)lysine  (intracellular)
   Genes: CFU_3559 or CFU_1754 or CFU_3556 or CFU_3558

9. enzyme N6-(dihydrolipoyl)lysine:NAD+ oxidoreductase, EC 1.8.1.4
   H(+) + NADH(2-) + Enzyme N6-(lipoyl)lysine <-> dihydrolipoylprotein + NAD(+)  (intracellular)
   Genes: CFU_1754 or CFU_3556 or CFU_1752 or CFU_1753 or CFU_3558 or CFU_3559

10. acetyl-CoA:enzyme N6-(dihydrolipoyl)lysine S-acetyltransferase, EC 2.3.1.12
   dihydrolipoylprotein + acetyl-CoA(4-) <-> CoA + [Dihydrolipoyllysine-residue acetyltransferase] S-acetyldihydrolipoyllysine  (intracellular)
   Genes: CFU_3558 or CFU_1754 or CFU_3556 or CFU_3559

11. Acetaldehyde:NAD+ oxidoreductase, EC 1.17.1.4, 1.2.1.18, 1.2.1.19, 1.2.1.21, 1.2.1.22, 1.2.1.24, 1.2.1.28, 1.2.1.3, 1.2.1.31, 1.2.1.32, 1.2.1.36, 1.2.1.39, 1.2.1.41, 1.2.1.46, 1.2.1.47, 1.2.1.48, 1.2.1.5, 1.2.1.69, 1.2.1.8, 1.5.1.12
   H2O + acetaldehyde + NAD(+) <-> 2 H(+) + NADH(2-) + acetate  (intracellular)
   Genes: CFU_1655 or CFU_2195 or CFU_2272 or CFU_3809 or MetaCyc_GJNH_640_MONOMER

12. Acetate:CoA ligase (AMP-forming), EC 6.2.1.1
   diphosphate(3-) + AMP + acetyl-CoA(4-) <-> CoA + acetate + ATP  (intracellular)
   Genes: CFU_3071 or CFU_3350 or MetaCyc_GJNH_3093_MONOMER or MetaCyc_GJNH_3374_MONOMER

13. Acetaldehyde:NADP+ oxidoreductase, EC 1.2.1.3, 1.2.1.4, 1.2.1.5
   H2O + NADP(+) + acetaldehyde <-> 2 H(+) + acetate + NADPH  (intracellular)
   Genes: CFU_1655 or CFU_2195 or CFU_2272 or CFU_3809

14. Acetate:CoA ligase (ADP-forming), EC 6.2.1.13
   CoA + acetate + ATP <-> acetyl-CoA(4-) + ADP + phosphate  (intracellular)
   Genes: CFU_3071 or CFU_3350

15. ethanol:NAD+ oxidoreductase, EC 1.1.1.1, 1.1.1.6, 1.1.1.71, 1.1.1.78
   H(+) + NADH(2-) + acetaldehyde <-> ethanol + NAD(+)  (intracellular)
   Genes: CFU_2422 or CFU_3297 or MetaCyc_GJNH_3185_MONOMER or MetaCyc_GJNH_3719_MONOMER

16. Ethanol:NADP+ oxidoreductase, EC 1.1.1.1, 1.1.1.184, 1.1.1.191, 1.1.1.2, 1.1.1.21, 1.1.1.215, 1.1.1.263, 1.1.1.265, 1.1.1.283, 1.1.1.71, 1.1.1.72, 1.1.1.79, 1.1.1.91
   H(+) + NADPH + acetaldehyde <-> ethanol + NADP(+)  (intracellular)
   Genes: CFU_2422 or CFU_3297

17. ethanol:cytochrome c oxidoreductase, EC 1.1.2.8
   2 H(+) + 2 ferrocytochrome c + acetaldehyde <-> 2 ferricytochrome c + ethanol  (intracellular)
   Genes: CFU_2422 or CFU_3297

18. ethanol:cytochrome c oxidoreductase, EC 1.1.2.7
   2 H(+) + 2 a reduced cytochrome cL + acetaldehyde <-> ethanol + 2 Cytochrome cL  (intracellular)
   Genes: CFU_2422 or CFU_3297

19. (S)-Lactate:NAD+ oxidoreductase, EC 1.1.1.27
   H(+) + NADH(2-) + pyruvate <-> (S)-lactate + NAD(+)  (intracellular)
   Genes: CFU_2449

20. GTP:oxaloacetate carboxy-lyase (adding GTP;phosphoenolpyruvate-forming), EC 4.1.1.32
   H(+) + oxaloacetate + GTP <-> CO(2) + GDP(2-) + phosphoenolpyruvate  (intracellular)
   Genes: CFU_4426 or CFU_1409 or MetaCyc_GJNH_4469_MONOMER

21. ITP:oxaloacetate carboxy-lyase (adding ITP; phosphoenolpyruvate-forming), EC 4.1.1.32, 4.1.1.49
   H(+) + CO(2) + phosphoenolpyruvate + IDP <-> ITP(3-) + oxaloacetate  (intracellular)
   Genes: CFU_4426 or CFU_1409

22. ATP:oxaloacetate carboxy-lyase (transphosphorylating;phosphoenolpyruvate-forming), EC 4.1.1.49
   CO(2) + ADP + phosphoenolpyruvate <-> ATP + oxaloacetate  (intracellular)
   Genes: CFU_1409 or CFU_4426

23. ATP:pyruvate 2-O-phosphotransferase, EC 2.7.1.40
   pyruvate + ATP <-> H(+) + ADP + phosphoenolpyruvate  (intracellular)
   Genes: CFU_3464 or CFU_3787 or CFU_1912 or CFU_1349 or MetaCyc_GJNH_3490_MONOMER or MetaCyc_GJNH_3823_MONOMER

24. 2-phospho-D-glycerate hydro-lyase (phosphoenolpyruvate-forming), EC 4.2.1.11
   H2O + phosphoenolpyruvate <-> 2-phospho-D-glycerate  (intracellular)
   Genes: CFU_1252 or MetaCyc_GJNH_1259_MONOMER

25. 2-Phospho-D-glycerate 2,3-phosphomutase, EC 5.4.2.1, 5.4.2.4
   3-phospho-D-glycerate <-> 2-phospho-D-glycerate  (intracellular)
   Genes: CFU_3957 or CFU_4064 or MetaCyc_GJNH_3848_MONOMER or MetaCyc_GJNH_2533_MONOMER or MetaCyc_GJNH_3134_MONOMER or MetaCyc_GJNH_3994_MONOMER or MetaCyc_GJNH_4105_MONOMER

26. ATP:D-fructose-6-phosphate 1-phosphotransferase, EC 2.7.1.11
   H(+) + D-fructofuranose 1,6-bisphosphate(4-) + ADP <-> ATP + beta-D-fructofuranose 6-phosphate(2-)  (intracellular)
   Genes: CFU_2567 or CFU_1061 or MetaCyc_GJNH_2584_MONOMER

27. D-Fructose-1,6-bisphosphate 1-phosphohydrolase, EC 3.1.3.11
   H2O + D-fructofuranose 1,6-bisphosphate(4-) <-> beta-D-fructofuranose 6-phosphate(2-) + phosphate  (intracellular)
   Genes: CFU_1061 or CFU_2567 or MetaCyc_GJNH_1067_MONOMER

28. alpha-D-Glucose 6-phosphate ketol-isomerase, EC 5.3.1.9
   beta-D-fructofuranose 6-phosphate(2-) <-> alpha-D-glucose 6-phosphate(2-)  (intracellular)
   Genes: CFU_1453 or MetaCyc_GJNH_600_MONOMER or MetaCyc_GJNH_1460_MONOMER

29. alpha-D-Glucose 1-phosphate 1,6-phosphomutase, EC 5.4.2.10, 5.4.2.2, 5.4.2.5, 5.4.2.6, 5.4.2.8
   alpha-D-glucose 6-phosphate(2-) <-> alpha-D-glucose 1-phosphate(2-)  (intracellular)
   Genes: CFU_0814 or CFU_1723 or CFU_2724 or MetaCyc_GJNH_1733_MONOMER

30. alpha-D-Glucose 6-phosphate ketol-isomerase, EC 5.1.3.15, 5.3.1.9
   alpha-D-glucose 6-phosphate(2-) <-> beta-D-glucose 6-phosphate(2-)  (intracellular)
   Genes: CFU_1453 or CFU_4110

31. D-glucose-6-phosphate aldose-ketose-isomerase, EC 5.3.1.9
   beta-D-fructofuranose 6-phosphate(2-) <-> beta-D-glucose 6-phosphate(2-)  (intracellular)
   Genes: CFU_1453 or MetaCyc_GJNH_600_MONOMER or MetaCyc_GJNH_1460_MONOMER

32. ATP:beta-D-glucose 6-phosphotransferase, EC 2.7.1.1, 2.7.1.2
   H(+) + beta-D-glucose 6-phosphate(2-) + ADP <-> beta-D-glucose + ATP  (intracellular)
   Genes: CFU_1446 or MetaCyc_GJNH_1453_MONOMER

33. D-glucose 1-epimerase, EC 5.1.3.3
   beta-D-glucose <-> alpha-D-glucose  (intracellular)
   Genes: CFU_3157 or MetaCyc_GJNH_4151_MONOMER or MetaCyc_GJNH_3180_MONOMER

34. ATP:alpha-D-glucose 6-phosphotransferase, EC 2.7.1.1, 2.7.1.2
   H(+) + alpha-D-glucose 6-phosphate(2-) + ADP <-> ATP + alpha-D-glucose  (intracellular)
   Genes: CFU_1446

35. alpha-D-Glucose 6-phosphate phosphohydrolase, EC 3.1.3.9
   H2O + alpha-D-glucose 6-phosphate(2-) <-> phosphate + alpha-D-glucose  (intracellular)
   Genes: CFU_1446

36. Polyphosphate:D-glucose 6-phosphotransferase, EC 2.7.1.63
   an oligophosphate + alpha-D-glucose <-> an oligophosphate + alpha-D-glucose 6-phosphate(2-)  (intracellular)
   Genes: CFU_1446

37. Polyphosphate:D-glucose 6-phosphotransferase, EC 2.7.1.63
   beta-D-glucose + an oligophosphate <-> an oligophosphate + beta-D-glucose 6-phosphate(2-)  (intracellular)
   Genes: CFU_1446

38. ADP:D-glucose 6-phosphotransferase, EC 2.7.1.147
   H(+) + AMP + beta-D-glucose 6-phosphate(2-) <-> beta-D-glucose + ADP  (intracellular)
   Genes: CFU_1446

39. ADP:D-glucose 6-phosphotransferase, EC 2.7.1.147
   H(+) + AMP + alpha-D-glucose 6-phosphate(2-) <-> ADP + alpha-D-glucose  (intracellular)
   Genes: CFU_1446

40. ADP:D-fructose-6-phosphate 1-phosphotransferase, EC 2.7.1.146
   H(+) + AMP + D-fructofuranose 1,6-bisphosphate(4-) <-> ADP + beta-D-fructofuranose 6-phosphate(2-)  (intracellular)
   Genes: CFU_1061 or CFU_2567

41. ATP:3-phospho-D-glycerate 1-phosphotransferase, EC 2.7.2.3
   3-phosphonato-D-glyceroyl phosphate(4-) + ADP <-> 3-phospho-D-glycerate + ATP  (intracellular)
   Genes: CFU_3788 or MetaCyc_GJNH_3824_MONOMER

Genes: CFU_2568, CFU_3786, MetaCyc_GJNH_3477_MONOMER, MetaCyc_GJNH_2585_MONOMER, MetaCyc_GJNH_3822_MONOMER, CFU_1655, CFU_2195, CFU_2272, CFU_3809, MetaCyc_GJNH_640_MONOMER, CFU_2422, CFU_3297, MetaCyc_GJNH_3185_MONOMER, MetaCyc_GJNH_3719_MONOMER, CFU_3559, CFU_1261, CFU_1262, CFU_2002, CFU_2016, CFU_1754, CFU_3556, CFU_3558, MetaCyc_GJNH_3588_MONOMER, CFU_3464, CFU_3787, CFU_1912, CFU_1349, MetaCyc_GJNH_3490_MONOMER, MetaCyc_GJNH_3823_MONOMER, CFU_1252, MetaCyc_GJNH_1259_MONOMER, CFU_3957, CFU_4064, MetaCyc_GJNH_3848_MONOMER, MetaCyc_GJNH_2533_MONOMER, MetaCyc_GJNH_3134_MONOMER, MetaCyc_GJNH_3994_MONOMER, MetaCyc_GJNH_4105_MONOMER, CFU_3254, MetaCyc_GJNH_3276_MONOMER, CFU_1589, MetaCyc_GJNH_1597_MONOMER, CFU_2567, CFU_1061, MetaCyc_GJNH_2584_MONOMER, MetaCyc_GJNH_1067_MONOMER, CFU_1453, MetaCyc_GJNH_600_MONOMER, MetaCyc_GJNH_1460_MONOMER, CFU_0814, CFU_1723, CFU_2724, MetaCyc_GJNH_1733_MONOMER, CFU_1446, MetaCyc_GJNH_1453_MONOMER, CFU_4110, CFU_3157, MetaCyc_GJNH_4151_MONOMER, MetaCyc_GJNH_3180_MONOMER, CFU_1752, CFU_1753, CFU_3788, MetaCyc_GJNH_3824_MONOMER, CFU_4426, CFU_1409, MetaCyc_GJNH_4469_MONOMER, CFU_3071, CFU_3350, MetaCyc_GJNH_3093_MONOMER, MetaCyc_GJNH_3374_MONOMER, CFU_2449

Subsystem: Glycolysis / Gluconeogenesis